A KEGG organism pathway
Organism: Sander lucioperca (pikeperch) (Eukaryotes > Animals > Fishes > other Teleostei)
Genes are placed on KEGG's reference pathway by orthology. The organism may not use every step.

[Genes]
116044178: large subunit 28S/25S ribosomal RNA [K01982]
116043366: large subunit 5.8S ribosomal RNA [K01986]
mrpl1 (116053984): large subunit ribosomal protein L1 [K02863]
mrpl10 (116061300): large subunit ribosomal protein L10 [K02864]
rpl10a (116039595): large subunit ribosomal protein L10Ae [K02865]
rpl10 (116058161): large subunit ribosomal protein L10e [K02866]
mrpl11 (116052354): large subunit ribosomal protein L11 [K02867]
rpl11 (116047123): large subunit ribosomal protein L11e [K02868]
rpl12 (116067299): large subunit ribosomal protein L12e [K02870]
mrpl13 (116049254): large subunit ribosomal protein L13 [K02871]
rpl13a (116037892): large subunit ribosomal protein L13Ae [K02872]
rpl13 (116067793): large subunit ribosomal protein L13e [K02873]
mrpl14 (116051647): large subunit ribosomal protein L14 [K02874]
rpl14 (116041283): large subunit ribosomal protein L14e [K02875]
mrpl15 (116045348): large subunit ribosomal protein L15 [K02876]
rpl15 (116035794): large subunit ribosomal protein L15e [K02877]
mrpl16 (116034015): large subunit ribosomal protein L16 [K02878]
mrpl17 (116042534): large subunit ribosomal protein L17 [K02879]
rpl17 (116064121): large subunit ribosomal protein L17e [K02880]
mrpl18 (116064367): large subunit ribosomal protein L18 [K02881]
rpl18a (116056965): large subunit ribosomal protein L18Ae [K02882]
rpl18 (116049609): large subunit ribosomal protein L18e [K02883]
mrpl19 (116066391): large subunit ribosomal protein L19 [K02884]
116061039: large subunit ribosomal protein L19e [K02885]
rpl19 (116063982): large subunit ribosomal protein L19e [K02885]
mrpl2 (116039337): large subunit ribosomal protein L2 [K02886]
mrpl20 (116041637): large subunit ribosomal protein L20 [K02887]
mrpl21 (116049851): large subunit ribosomal protein L21 [K02888]
rpl21 (116037849): large subunit ribosomal protein L21e [K02889]
mrpl22 (116055890): large subunit ribosomal protein L22 [K02890]
rpl22l1 (116039993): large subunit ribosomal protein L22e [K02891]
rpl22 (116051577): large subunit ribosomal protein L22e [K02891]
116058771: large subunit ribosomal protein L22e [K02891]
mrpl23 (116038595): large subunit ribosomal protein L23 [K02892]
rpl23a (116064780): large subunit ribosomal protein L23Ae [K02893]
rpl23 (116063423): large subunit ribosomal protein L23e [K02894]
mrpl24 (116047360): large subunit ribosomal protein L24 [K02895]
rsl24d1 (116038522): large subunit ribosomal protein L24e [K02896]
rpl24 (116046481): large subunit ribosomal protein L24e [K02896]
rpl26 (116064225): large subunit ribosomal protein L26e [K02898]
mrpl27 (116067509): large subunit ribosomal protein L27 [K02899]
rpl27a (116046833): large subunit ribosomal protein L27Ae [K02900]
mrpl28 (116047720): large subunit ribosomal protein L28 [K02902]
rpl28 (116062982): large subunit ribosomal protein L28e [K02903]
rpl29 (116051569): large subunit ribosomal protein L29e [K02905]
mrpl3 (116066990): large subunit ribosomal protein L3 [K02906]
mrpl30 (116046029): large subunit ribosomal protein L30 [K02907]
rpl30 (116047416): large subunit ribosomal protein L30e [K02908]
rpl31 (116044537): large subunit ribosomal protein L31e [K02910]
mrpl32 (116035318): large subunit ribosomal protein L32 [K02911]
rpl32 (116062032): large subunit ribosomal protein L32e [K02912]
mrpl33 (116065716): large subunit ribosomal protein L33 [K02913]
mrpl34 (116037228): large subunit ribosomal protein L34 [K02914]
rpl34 (116039936): large subunit ribosomal protein L34e [K02915]
mrpl35 (116035643): large subunit ribosomal protein L35 [K02916]
rpl35a (116052960): large subunit ribosomal protein L35Ae [K02917]
rpl35 (116050459): large subunit ribosomal protein L35e [K02918]
mrpl36 (116041262): large subunit ribosomal protein L36 [K02919]
rpl36 (116058880): large subunit ribosomal protein L36e [K02920]
rpl37a (116055086): large subunit ribosomal protein L37Ae [K02921]
rpl37 (116062958): large subunit ribosomal protein L37e [K02922]
rpl38 (116061399): large subunit ribosomal protein L38e [K02923]
rpl39 (116052292): large subunit ribosomal protein L39e [K02924]
116059353: large subunit ribosomal protein L3e [K02925]
rpl3 (116063884): large subunit ribosomal protein L3e [K02925]
mrpl4 (116049869): large subunit ribosomal protein L4 [K02926]
uba52 (116053045): ubiquitin-large subunit ribosomal protein L40e [K02927]
rpl36a (116052276): large subunit ribosomal protein L44e [K02929]
116038430: large subunit ribosomal protein L4e [K02930]
rpl5a (116048792): large subunit ribosomal protein L5e [K02932]
116063337: large subunit ribosomal protein L5e [K02932]
rpl6 (116054453): large subunit ribosomal protein L6e [K02934]
mrpl12 (116059664): large subunit ribosomal protein L7/L12 [K02935]
rpl7a (116062858): large subunit ribosomal protein L7Ae [K02936]
rpl7 (116037958): large subunit ribosomal protein L7e [K02937]
rpl8 (116038061): large subunit ribosomal protein L8e [K02938]
mrpl9 (116047358): large subunit ribosomal protein L9 [K02939]
rpl9 (116040411): large subunit ribosomal protein L9e [K02940]
rplp0 (116034469): large subunit ribosomal protein LP0 [K02941]
rplp1 (116047384): large subunit ribosomal protein LP1 [K02942]
rplp2a (116051455): large subunit ribosomal protein LP2 [K02943]
116067658: large subunit ribosomal protein LP2 [K02943]
mrps10 (116066233): small subunit ribosomal protein S10 [K02946]
rps10 (116051477): small subunit ribosomal protein S10e [K02947]
mrps11 (116057154): small subunit ribosomal protein S11 [K02948]
rps11 (116059285): small subunit ribosomal protein S11e [K02949]
mrps12 (116051205): small subunit ribosomal protein S12 [K02950]
116065969: small subunit ribosomal protein S12e [K02951]
rps12 (116065970): small subunit ribosomal protein S12e [K02951]
rps13 (116046818): small subunit ribosomal protein S13e [K02953]
mrps14 (116046119): small subunit ribosomal protein S14 [K02954]
rps14 (116036157): small subunit ribosomal protein S14e [K02955]
mrps15 (116043159): small subunit ribosomal protein S15 [K02956]
rps15a (116057234): small subunit ribosomal protein S15Ae [K02957]
rps15 (116037433): small subunit ribosomal protein S15e [K02958]
mrps16 (116051547): small subunit ribosomal protein S16 [K02959]
rps16 (116060138): small subunit ribosomal protein S16e [K02960]
mrps17 (116037137): small subunit ribosomal protein S17 [K02961]
116065656: small subunit ribosomal protein S17e [K02962]
mrps18c (116041875): small subunit ribosomal protein S18 [K02963]
mrps18a (116066063): small subunit ribosomal protein S18 [K02963]
rps18 (116051701): small subunit ribosomal protein S18e [K02964]
rps19 (116042771): small subunit ribosomal protein S19e [K02966]
mrps2 (116062852): small subunit ribosomal protein S2 [K02967]
rps20 (116055729): small subunit ribosomal protein S20e [K02969]
mrps21 (116047313): small subunit ribosomal protein S21 [K02970]
rps21 (116039193): small subunit ribosomal protein S21e [K02971]
rps23 (116051139): small subunit ribosomal protein S23e [K02973]
rps24 (116054665): small subunit ribosomal protein S24e [K02974]
116041668: small subunit ribosomal protein S26e [K02976]
rps27a (116056250): ubiquitin-40S ribosomal protein S27a [K02977]
rps27l (116038342): small subunit ribosomal protein S27e [K02978]
rps27.1 (116047318): small subunit ribosomal protein S27e [K02978]
rps27.2 (116049568): small subunit ribosomal protein S27e [K02978]
116055238: small subunit ribosomal protein S27e [K02978]
rps28 (116037435): small subunit ribosomal protein S28e [K02979]
rps29 (116066400): small subunit ribosomal protein S29e [K02980]
rps2 (116059354): small subunit ribosomal protein S2e [K02981]
faua (116057943): small subunit ribosomal protein S30e [K02983]
rps3a (116034237): small subunit ribosomal protein S3Ae [K02984]
rps3 (116053314): 40S ribosomal protein S3 [K02985]
rps4x (116053351): small subunit ribosomal protein S4e [K02987]
mrps5 (116061679): small subunit ribosomal protein S5 [K02988]
rps5 (116047276): small subunit ribosomal protein S5e [K02989]
mrps6 (116051745): small subunit ribosomal protein S6 [K02990]
rps6 (116034293): small subunit ribosomal protein S6e [K02991]
mrps7 (116059756): small subunit ribosomal protein S7 [K02992]
rps7 (116055844): small subunit ribosomal protein S7e [K02993]
rps8a (116046182): small subunit ribosomal protein S8e [K02995]
mrps9 (116044502): small subunit ribosomal protein S9 [K02996]
rps9 (116049633): small subunit ribosomal protein S9e [K02997]
rpsa (116046724): small subunit ribosomal protein SAe [K02998]
rack1 (116064341): guanine nucleotide-binding protein subunit beta-2-like 1 [K14753]
mrpl58 (116044129): peptidyl-tRNA hydrolase ICT1 (large subunit ribosomal protein L58) [K15033; EC 3.1.1.29]
mrps18b (116035848): small subunit ribosomal protein S18b, mitochondrial [K16174]
aurkaip1 (116043624): aurora kinase A-interacting protein [K16830]
mrps22 (116038964): small subunit ribosomal protein S22 [K17401]
mrps23 (116059052): small subunit ribosomal protein S23 [K17402]
mrps24 (116041871): small subunit ribosomal protein S24 [K17403]
mrps25 (116062018): small subunit ribosomal protein S25 [K17404]
mrps26 (116057576): small subunit ribosomal protein S26 [K17405]
mrps27 (116054046): small subunit ribosomal protein S27 [K17406]
118494303: 28S ribosomal protein S28, mitochondrial-like [K17407]
dap3 (116049573): 28S ribosomal protein S29, mitochondrial [K17408]
mrps30 (116054446): small subunit ribosomal protein S30 [K17409]
mrps31 (116065021): small subunit ribosomal protein S31 [K17410]
mrps33 (116042128): small subunit ribosomal protein S33 [K17411]
mrps34 (116065502): small subunit ribosomal protein S34 [K17412]
mrps35 (116038758): small subunit ribosomal protein S35 [K17413]
kgd4 (116054094): small subunit ribosomal protein S36 [K17414]
mrpl37 (116043960): large subunit ribosomal protein L37 [K17418]
mrpl38 (116044091): large subunit ribosomal protein L38 [K17419]
mrpl39 (116044645): large subunit ribosomal protein L39 [K17420]
mrpl41 (116050447): large subunit ribosomal protein L41 [K17422]
mrpl42 (116060021): large subunit ribosomal protein L42 [K17423]
mrpl43 (116061257): large subunit ribosomal protein L43 [K17424]
mrpl44 (116045538): large subunit ribosomal protein L44 [K17425; EC 3.1.26.-]
mrpl46 (116057138): large subunit ribosomal protein L46 [K17427]
mrpl47 (116055258): large subunit ribosomal protein L47 [K17428]
mrpl48 (116053399): large subunit ribosomal protein L48 [K17429]
mrpl49 (116058141): large subunit ribosomal protein L49 [K17430]
mrpl51 (116049706): large subunit ribosomal protein L51 [K17432]
mrpl52 (116043344): large subunit ribosomal protein L52 [K17433]
mrpl54 (116055433): large subunit ribosomal protein L54 [K17435]
mrpl55 (116058877): large subunit ribosomal protein L55 [K17436]
ptcd3 (116036510): pentatricopeptide repeat domain-containing protein 3, mitochondrial [K17659]

Name of this pathway: Ribosome - Sander lucioperca (pikeperch)
KEGG pathway sluc03010
Class: Genetic Information Processing > Translation
